One subsystem of EMBL GEMs Geodermatophilus africanus DSM 45422, a genome-scale metabolic model of Geodermatophilus africanus DSM 45422: 12 reactions and 6 genes.
The model file names no subsystems; reactions are grouped by the subsystem or pathway that their identifiers have in BiGG, VMH, KEGG or MetaCyc, so a group may be only a fragment of its pathway.

reaction | equation | compartment | EC | gene rule | PMID
Aldehyde dehydrogenase  propanal  NAD | H2O + NAD+ + Propanal → 2 H+ + NADH + Propionate (n-C3:0) | cytosol | - | WP_091156383.1 | -
Aldehyde dehydrogenase  aminoacetaldehyde  NAD | H2O + NAD+ + Aminoacetaldehyde → Glycine + H+ + NADH | cytosol | - | WP_091156383.1 | -
Aldehyde dehydrogenase  hexanal  NAD | H2O + NAD+ + Hexanal → 2 H+ + Hexanoate (n-C6:0) + NADH | cytosol | 1.2.1.3, 1.2.1.36, 1.2.1.48 | WP_091156383.1 | -
Arabinose reductase | L-Arabinose + H+ + NADPH ⇌ NADP+ + L Arabinitol | cytosol | 1.1.1.2, 1.1.1.21 | WP_091161244.1 | -
Beta glucosidase  cellobiose | H2O + Cellobiose → 2 D-Glucose | extracellular space | 3.2.1.21, 3.2.1.74 | WP_091152088.1 | -
Beta glucosidase  methyl alpha D glucoside | H2O + Alpha Methyl D glucoside → D-Glucose + Methanol | extracellular space | 3.2.1.21 | WP_091152088.1 | -
Beta glucosidase | H2O + Beta Methylglucoside → D-Glucose + Methanol | extracellular space | 3.2.1.21 | WP_091152088.1 | -
Gluconokinase | ATP + D Gluconate → 6-Phospho-D-gluconate + ADP + H+ | cytosol | 2.7.1.12 | WP_091151190.1 | -
Methyl cis aconitase | 2-Methylcitrate ⇌ Methylisocitrate | cytosol | - | - | -
Maltodextrin glucosidase  dextrin | 2 H2O + Dextrin → 2 D-Glucose | cytosol | - | WP_091157420.1 | -
B phosphoglucomutase | Beta D glucose 6 phosphate ⇌ Beta D Glucose 1 phosphate | cytosol | 5.4.2.6 | - | -
Salicin 6 phosphate glucohydrolase | H2O + Salicin 6-phosphate → D-Glucose 6-phosphate + 2 Hydroxymethyl phenol | cytosol | 3.2.1.86 | WP_091152090.1 | -

Genes: WP_091156383.1, WP_091161244.1, WP_091152088.1, WP_091151190.1, WP_091157420.1, WP_091152090.1

Subsystem: Carbohydrates and related molecules